2714353.3 (emmamglass/ProbioticsAndWomensHealth): Histidine metabolism
Organism: Vescimonas fastidiosa
4 reactions and 5 genes.
The model file names no subsystems; reactions are grouped by the subsystem or pathway that their identifiers have in BiGG, VMH, KEGG or MetaCyc, so a group may be only a fragment of its pathway.
Identifiers like ndp:E2C04_01580 are KEGG genes, often of other species, which seem to stand in for this genome's matching genes.

reaction | equation | compartment | EC | gene rule | PMID
rxn38148_c: 5-Amino-2-oxopentanoate:2-oxoglutarate aminotransferase | imidazole acetol-phosphate + L-Glutamate ⇌ L-histidinol-phosphate + 2-Oxoglutarate | cytosol | 2.6.1.9 | ndp:E2C04_01580 | -
rxn30698_c: HISTIDPHOS-RXN | H2O + L-histidinol-phosphate → L-Histidinol + Phosphate | cytosol | 3.1.3.15 | ova:OBV_00730 or cpro:CPRO_06180 | -
rxn01642_c: 4-imidazolone-5-propanoate amidohydrolase | 4-Imidazolone-5-propanoate + H2O → N-Formimino-L-glutamate | cytosol | 3.5.2.7 | kol:Kole_1719 | -
rxn02085_c: 4,5-Dihydro-4-oxo-5-imidazolepropanoate hydro-lyase | 4-Imidazolone-5-propanoate ⇌ Urocanate + H2O | cytosol | 4.2.1.49 | rsa:RSal33209_1322 | -